A KEGG organism pathway
Organism: Capnocytophaga sputigena (Prokaryotes > Bacteria > Bacteroidota > Capnocytophaga)
The steps and any description are KEGG's general ones. This genome's genes are matched to them by orthology.

Interactions and regulation (reference wiring, genes placed by orthology):
- Molybdate is linked to the complex of CGC55_13085 [modC] + modB + modA (relation type not given).
- Lipoprotein is linked to the complex of CGC55_05905 [lolD] + CGC55_02580 [lolC_E_F]/CGC55_10835 [lolC_E_F] (relation type not given).
- Lipopolysaccharide is linked to the complex of lptB + CGC55_14020 [lptG] + CGC55_05670 [lptF] (relation type not given).
- Phospholipid is linked to the complex of CGC55_04535 [mlaF] + CGC55_02420 [mlaE] + CGC55_00465 [mlaD] (relation type not given).

Genes:
- modA (CGC55_13095): molybdate ABC transporter substrate-binding protein [K02020]
- modB (CGC55_13090): molybdate ABC transporter permease subunit [K02018]
- CGC55_13085: spermidine/putrescine ABC transporter ATP-binding protein [K02017; EC 7.3.2.5]
- CGC55_00465: MCE family protein [K02067]
- CGC55_02420: ABC transporter permease [K02066]
- CGC55_04535: ABC transporter ATP-binding protein [K02065]
- CGC55_02580: ABC transporter permease [K09808]
- CGC55_10835: ABC transporter permease [K09808]
- CGC55_05905: ABC transporter ATP-binding protein [K09810; EC 7.6.2.-]
- CGC55_05670: YjgP/YjgQ family permease [K07091]
- CGC55_14020: YjgP/YjgQ family permease [K11720]
- lptB (CGC55_13300): ABC transporter ATP-binding protein [K06861; EC 7.5.2.5]
- CGC55_02535: ABC transporter permease [K09811]
- CGC55_00475: phosphonate ABC transporter ATP-binding protein [K09812]
- CGC55_13355: ABC transporter ATP-binding protein [K11085; EC 7.5.2.6]
- CGC55_03310: ABC transporter ATP-binding protein [K18889]
- CGC55_05715: ABC transporter ATP-binding protein [K18890]

Compounds on the reference map, across all species:
Orthophosphate; L-Glutamate; D-Glucose; Heme; Manganese; Glycine; Zinc cation; L-Alanine; L-Lysine; L-Aspartate; Glutathione; Sulfate; L-Arginine; L-Glutamine; L-Serine; Copper; L-Ornithine; L-Phenylalanine; Urea; Nitrite; Sucrose; sn-Glycerol 3-phosphate; D-Fructose; Oligopeptide; Dipeptide; Choline; Glycerol; Biotin; D-Ribose; L-Leucine; Putrescine; L-Histidine; myo-Inositol; N-Acetyl-D-glucosamine; L-Proline; L-Amino acid; D-Mannose; Cobalt ion; D-Xylose; L-Valine; Cellobiose; L-Threonine; Maltose; Adenosine; Lactose; Nitrate; Taurine; Riboflavin; L-Arabinose; HCO3-; Nickel; Inosine; Uridine; Spermidine; Thiosulfate; Deoxyguanosine; D-Galacturonate; Lipopolysaccharide; Thiamine; Xylitol; Guanosine; Mannitol; L-Isoleucine; 5-Aminolevulinate; Pectate; Cytidine; Carnitine; L-Cystine; Raffinose; Erythritol; Deoxyuridine; Deoxyadenosine; Betaine; D-Sorbitol; D-Methionine; Phospholipid; Deoxycytidine; Choline sulfate; Cyclomaltodextrin; alpha,alpha-Trehalose; Orthophosphoric monoester; Hydroxyproline; Inositol 1-phosphate; 4-Trimethylammoniobutanoate; 4-Amino-5-hydroxymethyl-2-methylpyrimidine; Sodium cation; Cyanate; D-Allose; Phthalate; Xylobiose; Bacitracin; Chitobiose; Nopaline; D-Rhamnose; Xanthosine; Lipoprotein; Maltotriose; Maltodextrin; Oleandomycin; Isomaltotriose; Digalacturonate; 2-Aminoethylphosphonate; Galactose oligosaccharide; Methyl beta-D-galactoside; (E)-4-(Trimethylammonio)but-2-enoate; Octopine; Ciprofloxacin; Melibiose; Deoxyinosine; Vitamin B12; Fe(III)hydroxamate; Fe(III)dicitrate; Fe-enterobactin; Molybdate; Norfloxacin; Capsular polysaccharide; Lipo-oligosaccharide; Teichoic acid; Hemine; Sparfloxacin; Moxifloxacin; Polymyxin B; Colistin sulfate; Fe2+; Fe3+; Alkanesulfonate; Coelichelin; AI-2; Mannopine; Nickel(2+); N-Formyl-4-amino-5-aminomethyl-2-methylpyrimidine; alpha-1,5-L-Arabinobiose; alpha-1,5-L-Arabinotriose; alpha-1,5-L-Arabinotetraose; Aldotetraouronic acid; Tungstate; D-Galactofuranose; S-Methyl-L-cysteine; Maltotetraose

This pathway is ABC transporters - Capnocytophaga sputigena.
KEGG pathway cspu02010
Class: Environmental Information Processing > Membrane transport

The ATP-binding cassette (ABC) transporters form one of the largest known protein families, and are widespread in bacteria, archaea, and eukaryotes. They couple ATP hydrolysis to active transport of a wide variety of substrates such as ions, sugars, lipids, sterols, peptides, proteins, and drugs. The structure of a prokaryotic ABC transporter usually consists of three components; typically two integral membrane proteins each having six transmembrane segments, two peripheral proteins that bind and hydrolyze ATP, and a periplasmic (or lipoprotein) substrate-binding protein. Many of the genes for the three components form operons as in fact observed in many bacterial and archaeal genomes. On the other hand, in a typical eukaryotic ABC transporter, the membrane spanning protein and the ATP-binding protein are fused, forming a multi-domain protein with the membrane-spanning domain (MSD) and the nucleotide-binding domain (NBD).
